A KEGG organism pathway
Organism: Paraburkholderia tropica (Prokaryotes > Bacteria > Betaproteobacteria > Paraburkholderia)
Derived from the reference map by orthology, which does not show that the pathway is active here.
Only part of this genome's gene assignments is listed here.

[Genes]
* petA (G5S35_12965): ubiquinol-cytochrome c reductase iron-sulfur subunit [K00411; EC 7.1.1.8]

This pathway is Efferocytosis - Paraburkholderia tropica.
KEGG pathway ptro04148
Class: Cellular Processes > Transport and catabolism
